Rccd1
Organism: Rattus norvegicus (translated from human by orthology)
Identifier: D3ZG92

Regulation collected from pathway and interaction resources:
E2f4 regulates transcription of Rccd1 [ENCODE-proximal, HTRIdb, PAZAR, ReMap, DoRothEA confidence B; PMID 17531812]
Binding partners, no direction known: A6I912 [BioGRID, HINT, IntAct; PMID 24981860, 29563586, 33961781]